Pathway: O-Antigen nucleotide sugar biosynthesis - Planococcus donghaensis
KEGG pathway pdg00541
Organism: Planococcus donghaensis (Prokaryotes > Bacteria > Bacilli > Planococcus)
The steps and any description are KEGG's general ones. This genome's genes are matched to them by orthology.
Class: Metabolism > Glycan biosynthesis and metabolism

## GDP-L-Fuc biosynthesis, GDP-Man => GDP-L-Fuc (module M01016, complete in this genome)
Step 1: GDP-mannose => GDP-4-dehydro-6-deoxy-D-mannose. GDP-mannose <=> GDP-4-dehydro-6-deoxy-D-mannose + H2O (R00888, EC 4.2.1.47). Catalysed by GDPmannose 4,6-dehydratase: BCM40_03945.
Step 2: GDP-4-dehydro-6-deoxy-D-mannose => GDP-L-fucose. GDP-L-fucose + NADP+ <=> GDP-4-dehydro-6-deoxy-D-mannose + NADPH + H+ (R05692, EC 1.1.1.271). Catalysed by GDP-L-fucose synthase: BCM40_03940.

## dTDP-L-Rha biosynthesis, Glc-1P => dTDP-L-Rha (module M00793, partly present)
Step 1: D-Glucose 1-phosphate => dTDP-glucose. dTTP + D-Glucose 1-phosphate <=> Diphosphate + dTDP-glucose (R02328, EC 2.7.7.24). Catalysed by glucose-1-phosphate thymidylyltransferase: BCM40_03920.
Step 2: dTDP-glucose => dTDP-4-oxo-6-deoxy-D-glucose. dTDP-glucose <=> dTDP-4-oxo-6-deoxy-D-glucose + H2O (R06513, EC 4.2.1.46). Catalysed by dTDP-glucose 4,6-dehydratase: BCM40_03475, BCM40_03925.
Step 3: dTDP-4-oxo-6-deoxy-D-glucose => dTDP-4-dehydro-beta-L-rhamnose. Reaction R06514. No gene is listed for this step.
Step 4: dTDP-4-dehydro-beta-L-rhamnose => dTDP-L-rhamnose. dTDP-L-rhamnose + NADP+ <=> dTDP-4-dehydro-beta-L-rhamnose + NADPH + H+ (R02777, EC 1.1.1.133). Catalysed by dTDP-4-dehydrorhamnose reductase: BCM40_08075.

## UDP-GalNAcA biosynthesis, UDP-GlcNAc => UDP-GalNAcA (module M01036, partly present)
Step 1: UDP-N-acetyl-alpha-D-glucosamine => UDP-N-acetyl-2-amino-2-deoxy-D-glucuronate. UDP-N-acetyl-alpha-D-glucosamine + 2 NAD+ + H2O <=> UDP-N-acetyl-2-amino-2-deoxy-D-glucuronate + 2 NADH + 2 H+ (R00421, EC 1.1.1.136). Catalysed by UDP-N-acetyl-D-glucosamine/UDP-N-acetyl-D-galactosamine dehydrogenase: BCM40_04220.
Step 2: UDP-N-acetyl-2-amino-2-deoxy-D-glucuronate <=> UDP-N-acetyl-D-galactosaminuronic acid. Reaction R08706. No gene is listed for this step.
Step 3: From the substrate of step 1: UDP-N-acetyl-alpha-D-glucosamine => UDP-N-acetyl-D-galactosamine. Reaction R00418. No gene is listed for this step.
Step 4: UDP-N-acetyl-D-galactosamine => UDP-N-acetyl-D-galactosaminuronic acid. UDP-N-acetyl-D-galactosamine + 2 NAD+ + H2O <=> UDP-N-acetyl-D-galactosaminuronic acid + 2 NADH + 2 H+ (R06894, EC 1.1.1.-). Catalysed by UDP-N-acetyl-D-glucosamine/UDP-N-acetyl-D-galactosamine dehydrogenase: BCM40_04220.

## Further reactions
- UDP-N-acetyl-alpha-D-glucosamine => UDP-2-acetamido-4-dehydro-2,6-dideoxyglucose. UDP-N-acetyl-alpha-D-glucosamine <=> UDP-2-acetamido-4-dehydro-2,6-dideoxyglucose + H2O (R10266, EC 4.2.1.135). Catalysed by UDP-N-acetylglucosamine 4,6-dehydratase: BCM40_03520.
- UDP-glucose => UDP-glucuronate. UDP-glucose + H2O + 2 NAD+ <=> UDP-glucuronate + 2 NADH + 2 H+ (R00286, EC 1.1.1.22). Catalysed by UDPglucose 6-dehydrogenase: BCM40_03575, BCM40_03985.
- UDP-N-acetyl-alpha-D-glucosamine <=> UDP-N-acetyl-D-mannosamine (R00420, EC 5.1.3.14). Catalysed by UDP-N-acetylglucosamine 2-epimerase (non-hydrolysing): BCM40_03195.
- D-Mannose 1-phosphate <=> GDP-mannose. GTP + D-Mannose 1-phosphate <=> Diphosphate + GDP-mannose (R00885, EC 2.7.7.13). Catalysed by mannose-1-phosphate guanylyltransferase: BCM40_03970.
- D-Glucose 1-phosphate <=> UDP-glucose. UTP + D-Glucose 1-phosphate <=> Diphosphate + UDP-glucose (R00289, EC 2.7.7.9). Catalysed by UTP--glucose-1-phosphate uridylyltransferase: BCM40_03585, BCM40_03860, BCM40_03980.
- N-Acetyl-alpha-D-glucosamine 1-phosphate => UDP-N-acetyl-alpha-D-glucosamine. UTP + N-Acetyl-alpha-D-glucosamine 1-phosphate <=> Diphosphate + UDP-N-acetyl-alpha-D-glucosamine (R00416, EC 2.7.7.23). Catalysed by bifunctional UDP-N-acetylglucosamine pyrophosphorylase / glucosamine-1-phosphate N-acetyltransferase: BCM40_15880.

## Modules complete in this genome
- GDP-L-Fuc biosynthesis, GDP-Man => GDP-L-Fuc (M01016)
